phaeogem Schizocladia ischiensis: vitamin K-epoxide cycle
Organism: Schizocladia ischiensis
4 reactions and 5 genes.

reaction | equation | compartment | EC | gene rule | PMID
2-Methyl-3-phytyl-1,4-naphthoquinone:oxidized-dithiothreitol | vitamin K 2,3-epoxide + a protein with reduced L-cysteine residues => phylloquinone + H2O + a protein with a disulfide bond | cytosol | - | S_ischiensis_contig46_13505_1 | -
RXN-19671 | H+ + NAD(P)H + phylloquinone => NAD(P)+ + phylloquinol | cytosol | - | (S_ischiensis_contig20_6064_1) or (S_ischiensis_contig14_3429_1) or (S_ischiensis_contig109_1943_1) | -
gamma-glutamyl carboxylase | CO2 + a [protein]-α-L-glutamate + phylloquinol + dioxygen => a [protein] 4-carboxy-L-glutamate + vitamin K 2,3-epoxide + H+ + H2O | cytosol | - | S_ischiensis_contig24_7435_1 | -
RXN-19672 | phylloquinone + a protein with reduced L-cysteine residues => phylloquinol + a protein with a disulfide bond | cytosol | - | S_ischiensis_contig46_13505_1 | -